Protein biosynthesis > translation initiation > mRNA loading > eIF4F mRNA unwinding complex > component eIF4G
Actinidia chinensis, MapMan bin assignment (PLAZA 5.0)

Identifier: 17.4.2.3.2
Parent bin: Protein biosynthesis > translation initiation > mRNA loading > eIF4F mRNA unwinding complex

Genes assigned to this bin (4):
Actinidia05784 Actinidia12633 Actinidia21619 Actinidia21620
